AGORA2 Faecalibacterium prausnitzii ERR1022279: Ubiquinone and other terpenoid-quinone biosynthesis
Organism: Faecalibacterium prausnitzii ERR1022279
18 reactions.

1. Chorismate pyruvate lyase (CHRPL), EC 4.1.3.40
   chorismate -> 4-hydroxybenzoate + Pyruvate  (cytosol)

2. Hydroxybenzoate octaprenyltransferase (HBZOPT), EC 2.5.1.39
   4-hydroxybenzoate + all-trans-Octaprenyl diphosphate -> 3-Octaprenyl-4-hydroxybenzoate + Diphosphate  (cytosol)

3. Octaprenyl-hydroxybenzoate decarboxylase (OPHBDC), EC 4.1.1.-
   3-Octaprenyl-4-hydroxybenzoate + H+ -> 2-Octaprenylphenol + CO2  (cytosol)

4. 2-Octaprenylphenol hydroxylase (anaerobic) (OPHHX3)
   2-Octaprenylphenol + 2 ATP + 3 H2O + NAD+ -> 2-Octaprenyl-6-hydroxyphenol + 2 ADP + 3 H+ + NADH + 2 phosphate  (cytosol)

5. 2-octaprenyl-6-hydroxyphenol methylase (OHPHM), EC 2.1.1.222, 2.1.1.64
   2-Octaprenyl-6-hydroxyphenol + S-Adenosyl-L-methionine -> 2-Octaprenyl-6-methoxyphenol + S-Adenosyl-L-homocysteine + H+  (cytosol)

6. 2-octaprenyl-6-methoxyphenol hydroxylase (anaerobic) (OMPHHX3), EC 1.14.13.-
   2-Octaprenyl-6-methoxyphenol + 2 ATP + 3 H2O + NAD+ -> 2-Octaprenyl-6-methoxy-1,4-benzoquinol + 2 ADP + 3 H+ + NADH + 2 phosphate  (cytosol)

7. 2-Octaprenyl-6-methoxy-benzoquinol methylase (OMBZLM), EC 2.1.1.201
   2-Octaprenyl-6-methoxy-1,4-benzoquinol + S-Adenosyl-L-methionine -> 2-Octaprenyl-3-methyl-6-methoxy- 1,4-benzoquinol + S-Adenosyl-L-homocysteine + H+  (cytosol)

8. 2-Octaprenyl-3-methyl-6-methoxy-1,4-benzoquinol hydroxylase (anaerobic) (OMMBLHX3), EC 1.14.13.-
   2-Octaprenyl-3-methyl-6-methoxy- 1,4-benzoquinol + 2 ATP + 3 H2O + NAD+ -> 2-Octaprenyl-3-methyl-5-hydroxy-6-methoxy-1,4-benzoquinol + 2 ADP + 3 H+ + NADH + 2 phosphate  (cytosol)

9. 3-Dimethylubiquinonol 3-methyltransferase (DMQMT), EC 2.1.1.64
   2-Octaprenyl-3-methyl-5-hydroxy-6-methoxy-1,4-benzoquinol + S-Adenosyl-L-methionine -> S-Adenosyl-L-homocysteine + H+ + Ubiquinol-8  (cytosol)

10. S-adenosylmethione:2-demthylmenaquinone methyltransferase (menaquinone 7), reversed (AMMQT7rev), EC 2.1.1.163
   S-Adenosyl-L-homocysteine + H+ + Menaquinone 7 -> 2-Demethylmenaquinone 7 + S-Adenosyl-L-methionine  (cytosol)

11. 1,4-dihydroxy-2-naphthoate polyprenyltransferase (DHNAOT7), EC 2.5.1.74
   2-Demethylmenaquinone 7 + CO2 + NADH + Diphosphate -> 1,4-Dihydroxy-2-naphthoate + all-trans-Heptaprenyl diphosphate + NAD+  (cytosol)

12. 1,4-dihydroxy-2-naphthoate octaprenyltransferase (DHNAOT4), EC 2.5.1.74
   1,4-Dihydroxy-2-naphthoate + H+ + all-trans-Octaprenyl diphosphate -> 2-Demethylmenaquinol 8 + CO2 + Diphosphate  (cytosol)

13. S-adenosylmethione:2-demthylmenaquinone methyltransferase (menaquinone 8) (AMMQT8)
   2-Demethylmenaquinone 8 + S-Adenosyl-L-methionine -> S-Adenosyl-L-homocysteine + H+ + Menaquinone 8  (cytosol)

14. 2 succinyl 6 hydroxy 2 4 cyclohexadiene 1 carboxylate synthase (2S6HCC), EC 4.2.99.20, 2.2.1.9
   2-Oxoglutarate + H+ + Isochorismate <-> 2-Succinyl-6-hydroxy-2,4-cyclohexadiene-1-carboxylate + CO2 + Pyruvate  (cytosol)

15. O-succinylbenzoate-CoA synthase (SUCBZS), EC 4.2.1.-
   2-Succinyl-6-hydroxy-2,4-cyclohexadiene-1-carboxylate -> H2O + o-Succinylbenzoate  (cytosol)

16. o-succinylbenzoate-CoA ligase (SUCBZL), EC 6.2.1.26
   ATP + CoA + o-Succinylbenzoate -> AMP + Diphosphate + O-Succinylbenzoyl-CoA  (cytosol)

17. naphthoate synthase (NPHS), EC 4.1.3.36
   O-Succinylbenzoyl-CoA -> CoA + 1,4-Dihydroxy-2-naphthoate  (cytosol)

18. isochorismate synthase (ICHORS), EC 5.4.99.6
   chorismate <-> Isochorismate  (cytosol)